spondylometaphyseal dysplasia
Mus musculus, Rat Genome Database disease ontology annotations

An osteochondrodysplasia characterized by platyspondyly (flattened vertebrae) and marked hip and knee metaphyseal lesions.

Identifier: DOID:0112295
Synonyms: SMD; spondylometaphyseal dysplasia (Smd); spondylometaphyseal dysplasias
Parent terms: is a osteochondrodysplasia
Child terms with annotated genes: spondylometaphyseal dysplasia Kozlowski type (1); spondylometaphyseal dysplasia Algerian type (1); spondylometaphyseal dysplasia corner fracture type (2); spondylometaphyseal dysplasia Sedaghatian type (1); axial spondylometaphyseal dysplasia (1); spondylometaphyseal dysplasia with cone-rod dystrophy (1); spondylometaphyseal dysplasia with corneal dystrophy (1); spondylometaphyseal dysplasia Megarbane-Dagher-Melike type (1); Spondylometaphyseal Dysplasia Pagnamenta Type (1); Odontochondrodysplasia (2); Combined Immunodeficiency with Autoimmunity and Spondylometaphyseal Dysplasia (1); Anadysplasia-Like, Spontaneously Remitting Spondylometaphyseal Dysplasia (1); Spondyloenchondrodysplasia (1)
Evidence codes: ISO sequence orthology

Genes annotated directly (6):
- Col2a1 (collagen, type II, alpha 1): ISO from ClinVar PMID:12429249
- Col9a3 (collagen, type IX, alpha 3): ISO from ClinVar PMID:25741868
- Efl1 (elongation factor like GTPase 1): ISO from ClinVar PMID:25741868
- Fn1 (fibronectin 1): ISO from ClinVar PMID:25741868
- Rpl13 (ribosomal protein L13): ISO from ClinVar PMID:23956136
- Tonsl (tonsoku-like, DNA repair protein): ISO from ClinVar PMID:25741868

Further genes annotated to more specific terms (11):
- Acp5 (acid phosphatase 5, tartrate resistant)
- Cfap410 (cilia and flagella associated protein 410)
- Gpx4 (glutathione peroxidase 4)
- Lbr (lamin B receptor)
- Mia3 (MIA SH3 domain ER export factor 3)
- Pam16 (presequence translocase-asssociated motor 16)
- Pcyt1a (phosphate cytidylyltransferase 1, choline, alpha isoform)
- Plcb3 (phospholipase C, beta 3)
- Prkg2 (protein kinase, cGMP-dependent, type II)
- Trip11 (thyroid hormone receptor interactor 11)
- Trpv4 (transient receptor potential cation channel, subfamily V, member 4)
